Cytoskeleton in muscle cells - Streptomyces lydicus A02
KEGG pathway sld04820
Organism: Streptomyces lydicus A02 (Prokaryotes > Bacteria > Actinomycetota > Streptomyces)
Genes are placed on KEGG's reference pathway by orthology. The organism may not use every step.
Class: Cellular Processes > Cell motility

Genes:
  T261_4830: hypothetical protein [K19720]
  T261_4994: Enolase 1 [K01689; EC 4.2.1.11]
  T261_8548: Enolase 2 [K01689; EC 4.2.1.11]
